Organism: Setaria italica
Source: SetariaCyc table of 20230103 (computationally predicted pathway/genome database)

Reaction steps:
1. spermine + dioxygen + H2O => spermidine + 3-aminopropanal + hydrogen peroxide (EC 1.5.3.17, 1.5.3.16)
   enzyme: spermine oxidase, encoded by Seita.5G291400, Seita.9G344900, Seita.1G325300, Seita.6G065900, Seita.7G197400, Seita.7G242500, Seita.3G020600, Seita.3G020400
2. spermidine + dioxygen + H2O => putrescine + 3-aminopropanal + hydrogen peroxide (EC 1.5.3.17)
   enzyme: spermidine oxidase, encoded by Seita.5G291400, Seita.9G344900, Seita.1G325300, Seita.6G065900, Seita.7G197400, Seita.7G242500, Seita.3G020600, Seita.3G020400

Genes (8): Seita.5G291400, Seita.9G344900, Seita.1G325300, Seita.6G065900, Seita.7G197400, Seita.7G242500, Seita.3G020600, Seita.3G020400

Pathway name: spermine and spermidine degradation III

Identifier: PWY-6441
Synonyms: polyamine degradation III
Pathway class: Spermine and Spermidine Degradation
Evidence in the reference record: computational

Summary (from the reference record of this pathway):
General Background Polyamines are widespread in both prokaryotes and eukaryotes, with spermine, spermidine, and putrescine being the most abundant ones. Polyamines play important roles in cell growth and differentiation, in responses to abiotic stress such as potassium deficiency, osmotic shock, drought and salt stress, and in plant-pathogen interactions. In plants, polyamines can be degraded via two routes, the so-called terminal catabolic pathway and the back-conversion pathway. In both cases, H2O2 was produced as a by-product. In the terminal catabolic pathway, plant apoplastic polyamine oxidases (PAOs) oxidize spermine and spermidine to 1,3-diaminopropane, H2O2 and the corresponding aminoaldehydes. These compounds cannot be converted directly to other polyamines. Therefore, this route is referred to as the terminal catabolic pathway [PMID 16406305]. In the back-conversion pathway, polyamines are interconverted. The peroxisome-localized PAOs oxidize spermine to spermidine, and consequently oxidize spermidine to putrescine [PMID 18583528]. Putrescine can be further degraded by putrescine oxidase (see putrescine degradation IV). About This Pathway In the back-conversion pathway, unlike in mammals where acetyl-derivatives of spermine and spemidine are the best substrates of PAOs, the plant PAOs characterized so far act much better on spermine and/or spermidine than their acetyl-derivatives [PMID 18583528, 18703589, 16778015].
